Organism: Vibrio quintilis. Proteins placed by automatic annotation (unreviewed entries).

Sub-pathway: L-leucine from 3-methyl-2-oxobutanoate
Step 1 of 4: 2-isopropylmalate synthase (EC 2.3.3.13). Genes: leuA_2 (VQ7734_04323, A0A1M7Z110), leuA_3 (VQ7734_05112, A0A1M7Z2Z0)
  3-methyl-2-oxobutanoate + acetyl-CoA + H2O = (2S)-2-isopropylmalate + CoA + H(+) [RHEA:21524]
Step 2 of 4: 3-isopropylmalate dehydratase (EC 4.2.1.33). Genes: leuC (VQ7734_04321, A0A1M7Z0R4)
  (2R,3S)-3-isopropylmalate = (2S)-2-isopropylmalate [RHEA:32287]
Step 3 of 4: 3-isopropylmalate dehydrogenase (EC 1.1.1.85). Genes: leuB (VQ7734_04322, A0A1M7Z175)
  (2R,3S)-3-isopropylmalate + NAD(+) = 4-methyl-2-oxopentanoate + CO2 + NADH [RHEA:32271]
Step 4 of 4: branched-chain-amino-acid transaminase (EC 2.6.1.42). Genes: ilvE_2 (VQ7734_04441, A0A1M7Z137)
  L-isoleucine + 2-oxoglutarate = (S)-3-methyl-2-oxopentanoate + L-glutamate [RHEA:24801]
  L-leucine + 2-oxoglutarate = 4-methyl-2-oxopentanoate + L-glutamate [RHEA:18321]
  L-valine + 2-oxoglutarate = 3-methyl-2-oxobutanoate + L-glutamate [RHEA:24813]

Pathway: L-leucine biosynthesis (amino-acid biosynthesis) in Vibrio quintilis.
